UMP biosynthesis via de novo pathway in Oricola thermophila

Class: Pyrimidine metabolism. Proteins placed by automatic annotation (unreviewed entries).

Sub-pathway: (S)-dihydroorotate from bicarbonate
Step 1 of 3: carbamoyl-phosphate synthase (glutamine-hydrolyzing) (EC 6.3.5.5); glutaminase (EC 3.5.1.2). Genes: carA (HTY61_10260, A0A6N1VGL4)
  hydrogencarbonate + L-glutamine + 2 ATP + H2O = carbamoyl phosphate + L-glutamate + 2 ADP + phosphate + 2 H(+) [RHEA:18633]
  L-glutamine + H2O = L-glutamate + NH4(+) [RHEA:15889]
Step 1 of 3: carbamoyl-phosphate synthase (glutamine-hydrolyzing) (EC 6.3.5.5); carbamoyl-phosphate synthase (ammonia) (EC 6.3.4.16). Genes: carB (HTY61_10285, A0A6N1VD39)
  hydrogencarbonate + L-glutamine + 2 ATP + H2O = carbamoyl phosphate + L-glutamate + 2 ADP + phosphate + 2 H(+) [RHEA:18633]
  hydrogencarbonate + NH4(+) + 2 ATP = carbamoyl phosphate + 2 ADP + phosphate + 2 H(+) [RHEA:18029]
Step 2 of 3: aspartate carbamoyltransferase (EC 2.1.3.2). Genes: pyrB (HTY61_05690, A0A6N1VBE1)
  carbamoyl phosphate + L-aspartate = N-carbamoyl-L-aspartate + phosphate + H(+) [RHEA:20013]

Sub-pathway: orotate from (S)-dihydroorotate (quinone route)
Step 1 of 1: dihydroorotate dehydrogenase (quinone) (EC 1.3.5.2). Genes: pyrD (HTY61_13095, A0A6N1VK71)
  (S)-dihydroorotate + a quinone = orotate + a quinol [RHEA:30187]

Sub-pathway: UMP from orotate
Step 1 of 2: orotate phosphoribosyltransferase (EC 2.4.2.10). Genes: pyrE (HTY61_08480, A0A6N1VI76)
  orotidine 5'-phosphate + diphosphate = orotate + 5-phospho-alpha-D-ribose 1-diphosphate [RHEA:10380]
Step 2 of 2: orotidine-5'-phosphate decarboxylase (EC 4.1.1.23). Genes: pyrF (HTY61_14080, A0A6N1VEX7)
  orotidine 5'-phosphate + H(+) = UMP + CO2 [RHEA:11596]
